Organism: Catenibacterium mitsuokai DSM 15897, genome GCF_025148785.1 (Erysipelotrichia); 8 of 18 orthologous groups of one pathway present.

- GldA, Glycerol dehydrogenase (COG0371; EC 1.1.1.6): NQ499_RS12405 (WP_006506293.1, 364 aa)
  glycerol + NAD(+) = dihydroxyacetone + NADH + H(+)
- Dxr, 1-deoxy-D-xylulose 5-phosphate reductoisomerase (COG0743; EC 1.1.1.267): NQ499_RS07515 (WP_006504331.1, 382 aa)
  2-C-methyl-D-erythritol 4-phosphate + NADP(+) = 1-deoxy-D-xylulose 5-phosphate + NADPH + H(+)
- IspA, Geranylgeranyl pyrophosphate synthase (COG0142; EC 2.5.1.10): NQ499_RS07330 (WP_040390137.1, 282 aa)
  isopentenyl diphosphate + (2E)-geranyl diphosphate = (2E,6E)-farnesyl diphosphate + diphosphate
- IspD, 2-C-methyl-D-erythritol 4-phosphate cytidylyltransferase (COG1211; EC 2.7.7.60): NQ499_RS00820 (WP_006505609.1, 211 aa)
  2-C-methyl-D-erythritol 4-phosphate + CTP + H(+) = 4-CDP-2-C-methyl-D-erythritol + diphosphate
- IspE, 4-diphosphocytidyl-2-C-methyl-D-erythritol 2-phosphate synthase (COG1947; EC 2.7.1.148): NQ499_RS13090 (WP_006504475.1, 288 aa)
  4-CDP-2-C-methyl-D-erythritol + ATP = 4-CDP-2-C-methyl-D-erythritol 2-phosphate + ADP + H(+)
- IspF, 2-C-methyl-D-erythritol 2,4-cyclodiphosphate synthase (COG0245; EC 4.6.1.12): NQ499_RS00655 (WP_006504830.1, 160 aa)
  4-CDP-2-C-methyl-D-erythritol 2-phosphate = 2-C-methyl-D-erythritol 2,4-cyclic diphosphate + CMP
- IspG, 4-hydroxy-3-methylbut-2-enyl diphosphate synthase IspG/GcpE (COG0821; EC 1.17.7.1;EC 1.17.7.3): NQ499_RS11200 (WP_006505501.1, 355 aa)
  (2E)-4-hydroxy-3-methylbut-2-enyl diphosphate + 2 oxidized [2Fe-2S]-[ferredoxin] + H2O = 2-C-methyl-D-erythritol 2,4-cyclic diphosphate + 2 reduced [2Fe-2S]-[ferredoxin] + H(+); (2E)-4-hydroxy-3-methylbut-2-enyl diphosphate + oxidized [flavodoxin] + H2O + 2 H(+) = 2-C-methyl-D-erythritol 2,4-cyclic diphosphate + reduced [flavodoxin]
- IspH, 4-Hydroxy-3-methylbut-2-enyl diphosphate reductase IspH (COG0761; EC 1.17.7.4): NQ499_RS11220 (WP_040389831.1, 303 aa)
  (1) isopentenyl diphosphate + 2 oxidized [2Fe-2S]-[ferredoxin] + H2O = (2E)-4-hydroxy-3-methylbut-2-enyl diphosphate + 2 reduced [2Fe-2S]-[ferredoxin] + 2 H(+). (2) dimethylallyl diphosphate + 2 oxidized [2Fe-2S]-[ferredoxin] + H2O = (2E)-4-hydroxy-3-methylbut-2-enyl diphosphate + 2 reduced [2Fe-2S]-[ferredoxin] + 2 H(+)
Not found in this genome: GlpA (COG0578), GpsA (COG0240), DAK1 (COG2376), PksG (COG3425), HMG1 (COG1257), ERG12 (COG1577), ERG8 (COG3890), MVD1 (COG3407), Idi (COG1443), LldD (COG1304)

Pathway or system: Isoprenoid biosynthesis.
